AMP biosynthesis via salvage pathway in Thermoflavimicrobium dichotomicum

Class: Purine metabolism. Proteins placed by automatic annotation (unreviewed entries).

Sub-pathway: AMP from ADP
Step 1 of 1: adenylate kinase (EC 2.7.4.3). Genes: adk (SAMN05421852_108149, A0A1I3QWA2)
  AMP + ATP = 2 ADP [RHEA:12973]

Sub-pathway: AMP from adenine
Step 1 of 1: adenine phosphoribosyltransferase (EC 2.4.2.7). Genes: apt (SAMN05421852_1092, A0A1I3R374)
  AMP + diphosphate = 5-phospho-alpha-D-ribose 1-diphosphate + adenine [RHEA:16609]
